# Coenzyme metabolism > prenylquinone biosynthesis > 4-hydroxybenzoate biosynthesis

Organism: Quercus lobata
Source: MapMan bin assignment (PLAZA 5.0)

Coenzyme metabolism > prenylquinone biosynthesis > 4-hydroxybenzoate biosynthesis > p-coumarate:CoA ligase (4CL) (3):
LOC115959909, LOC115977413, LOC115991786

Identifier: 7.8.1
Parent bin: Coenzyme metabolism > prenylquinone biosynthesis
Child terms with annotated genes: Coenzyme metabolism > prenylquinone biosynthesis > 4-hydroxybenzoate biosynthesis > p-coumarate:CoA ligase (4CL) (3)
